Bostr.10199s0106 targets
Boechera stricta, PlantRegMap

Method: promoter motif matches that lie in conserved elements or pass the FunTFBS conservation filter

Targets with a functional binding site (FunTFBS) (112):
Bostr.0124s0082, Bostr.0556s0397, Bostr.0556s0421, Bostr.0556s0459, Bostr.0556s0498, Bostr.0556s0798, Bostr.0697s0095, Bostr.10040s0046, Bostr.10199s0045, Bostr.10199s0046, Bostr.10273s0294, Bostr.10273s0487, Bostr.11568s0021, Bostr.12659s0195, Bostr.12659s0402, Bostr.12659s0406, Bostr.12659s0424, Bostr.13129s0324, Bostr.13158s0155, Bostr.13175s0091, Bostr.13671s0268, Bostr.13671s0313, Bostr.13671s0375, Bostr.1460s0050, Bostr.1460s0061,
Bostr.15697s0259, Bostr.15697s0307, Bostr.15697s0369, Bostr.15697s0395, Bostr.15697s0446, Bostr.15774s0040, Bostr.18351s0165, Bostr.18351s0276, Bostr.18473s0295, Bostr.19324s0001, Bostr.19424s0752, Bostr.19424s0791, Bostr.20129s0051, Bostr.20129s0174, Bostr.20129s0304, Bostr.20129s0453, Bostr.2128s0085, Bostr.22252s0095, Bostr.22252s0096, Bostr.22252s0196, Bostr.23794s0117, Bostr.23794s0803, Bostr.23794s0805, Bostr.2392s0011, Bostr.24399s0052,
Bostr.25219s0009, Bostr.25219s0159, Bostr.25219s0160, Bostr.25219s0356, Bostr.2570s0052, Bostr.25993s0045, Bostr.25993s0074, Bostr.25993s0232, Bostr.25993s0523, Bostr.26326s0141, Bostr.26527s0066, Bostr.26527s0288, Bostr.26527s0352, Bostr.26675s0074, Bostr.26675s0212, Bostr.26675s0322, Bostr.26675s0345, Bostr.26675s0405, Bostr.26833s0094, Bostr.26833s0735, Bostr.26833s0839, Bostr.26959s0014, Bostr.27895s0140, Bostr.28625s0214, Bostr.2902s0064,
Bostr.2902s0065, Bostr.2902s0205, Bostr.2902s0361, Bostr.2902s0362, Bostr.2902s0400, Bostr.29268s0010, Bostr.29344s0010, Bostr.29827s0108, Bostr.29827s0297, Bostr.3148s0068, Bostr.3288s0155, Bostr.3288s0202, Bostr.3640s0171, Bostr.3640s0181, Bostr.5022s0052, Bostr.5224s0018, Bostr.6251s0006, Bostr.6251s0056, Bostr.6251s0057, Bostr.6864s0210, Bostr.7128s0216, Bostr.7128s0217, Bostr.7128s0261, Bostr.7128s0272, Bostr.7128s0320,
Bostr.7128s0368, Bostr.7128s0442, Bostr.7128s0678, Bostr.7128s0694, Bostr.7200s0075, Bostr.7867s0315, Bostr.7867s0499, Bostr.7867s0500, Bostr.7867s0870, Bostr.7867s1628, Bostr.7903s0052, Bostr.8819s0147

Targets with a motif in a conserved element (231):
Bostr.0124s0146 Bostr.0124s0161 Bostr.0556s0085 Bostr.0556s0177 Bostr.0556s0416 Bostr.0556s0629 Bostr.0556s0791 Bostr.0556s0792 Bostr.0568s0278 Bostr.0568s0317 Bostr.0568s0321 Bostr.0568s0371 Bostr.0568s0376 Bostr.0597s0019 Bostr.10040s0033 Bostr.10040s0149 Bostr.10040s0196 Bostr.10273s0157 Bostr.10273s0184 Bostr.10273s0185 Bostr.10273s0254 Bostr.10273s0385 Bostr.10273s0429 Bostr.10273s0457 Bostr.10273s0485
Bostr.11568s0010 Bostr.11793s0065 Bostr.11793s0100 Bostr.12863s0002 Bostr.13129s0005 Bostr.13129s0236 Bostr.13129s0315 Bostr.13129s0334 Bostr.13129s0420 Bostr.13129s0471 Bostr.13158s0075 Bostr.13158s0220 Bostr.13158s0300 Bostr.13158s0303 Bostr.13175s0090 Bostr.13671s0023 Bostr.13671s0152 Bostr.13671s0266 Bostr.13671s0463 Bostr.1460s0006 Bostr.1460s0172 Bostr.15697s0059 Bostr.15697s0117 Bostr.15697s0163 Bostr.15697s0170
Bostr.15697s0257 Bostr.18351s0031 Bostr.18473s0304 Bostr.18473s0322 Bostr.19424s0015 Bostr.19424s0024 Bostr.19424s0273 Bostr.19424s0508 Bostr.19424s0666 Bostr.19424s0769 Bostr.19424s0866 Bostr.19424s0908 Bostr.19424s1102 Bostr.19424s1148 Bostr.20055s0063 Bostr.20055s0070 Bostr.20055s0103 Bostr.20129s0006 Bostr.20129s0206 Bostr.20129s0395 Bostr.20129s0400 Bostr.20505s0115 Bostr.20903s0040 Bostr.20903s0134 Bostr.2128s0078
Bostr.22157s0101 Bostr.22252s0015 Bostr.22252s0022 Bostr.22252s0262 Bostr.22252s0330 Bostr.22545s0001 Bostr.23794s0044 Bostr.23794s0453 Bostr.23794s0508 Bostr.23794s0540 Bostr.23794s0584 Bostr.23794s0676 Bostr.24399s0056 Bostr.24399s0057 Bostr.24513s0016 Bostr.24513s0175 Bostr.25219s0002 Bostr.25219s0021 Bostr.25219s0112 Bostr.25219s0171 Bostr.25219s0227 Bostr.25219s0276 Bostr.25219s0343 Bostr.25219s0517 Bostr.25463s0103
Bostr.25463s0233 Bostr.25463s0322 Bostr.25542s0020 Bostr.25542s0123 Bostr.25542s0130 Bostr.25542s0159 Bostr.25542s0194 Bostr.25542s0233 Bostr.2570s0180 Bostr.2570s0232 Bostr.25993s0059 Bostr.25993s0083 Bostr.25993s0107 Bostr.25993s0141 Bostr.25993s0168 Bostr.25993s0236 Bostr.25993s0290 Bostr.25993s0382 Bostr.25993s0513 Bostr.25993s0514 Bostr.25993s0599 Bostr.26326s0003 Bostr.26326s0035 Bostr.26326s0140 Bostr.26527s0221
Bostr.26527s0223 Bostr.26527s0291 Bostr.26527s0396 Bostr.26675s0210 Bostr.26675s0368 Bostr.26833s0131 Bostr.26833s0161 Bostr.26833s0225 Bostr.26833s0282 Bostr.26833s0344 Bostr.26833s0372 Bostr.26833s0417 Bostr.26833s0523 Bostr.26833s0562 Bostr.26833s0612 Bostr.26833s0655 Bostr.26833s0705 Bostr.26833s0757 Bostr.26833s0761 Bostr.26833s0889 Bostr.26833s0955 Bostr.26959s0085 Bostr.26959s0112 Bostr.27895s0019 Bostr.27895s0076
Bostr.27895s0089 Bostr.27895s0169 Bostr.27991s0040 Bostr.28625s0008 Bostr.28625s0042 Bostr.28625s0075 Bostr.28625s0109 Bostr.28625s0115 Bostr.28625s0139 Bostr.28625s0140 Bostr.28625s0272 Bostr.28625s0320 Bostr.2902s0159 Bostr.2902s0256 Bostr.2902s0279 Bostr.29223s0005 Bostr.29223s0142 Bostr.29827s0105 Bostr.29827s0174 Bostr.2983s0108 Bostr.2983s0157 Bostr.2983s0188 Bostr.30275s0164 Bostr.30275s0480 Bostr.3148s0005
Bostr.3288s0190 Bostr.3359s0154 Bostr.3359s0160 Bostr.3359s0187 Bostr.3640s0043 Bostr.3640s0118 Bostr.3877s0021 Bostr.4485s0006 Bostr.4824s0032 Bostr.5325s0115 Bostr.5325s0135 Bostr.5763s0023 Bostr.6192s0013 Bostr.6251s0002 Bostr.6251s0003 Bostr.6251s0032 Bostr.6251s0039 Bostr.6758s0011 Bostr.6758s0012 Bostr.6769s0001 Bostr.7128s0015 Bostr.7128s0068 Bostr.7128s0188 Bostr.7128s0189 Bostr.7128s0200
Bostr.7128s0355 Bostr.7128s0365 Bostr.7128s0392 Bostr.7128s0469 Bostr.7128s0527 Bostr.7128s0689 Bostr.7200s0053 Bostr.7365s0005 Bostr.7365s0006 Bostr.7867s0061 Bostr.7867s0311 Bostr.7867s0312 Bostr.7867s0660 Bostr.7867s0781 Bostr.7867s0872 Bostr.7867s1085 Bostr.7867s1101 Bostr.7867s1107 Bostr.7867s1143 Bostr.7867s1257 Bostr.7867s1320 Bostr.7867s1334 Bostr.7867s1340 Bostr.7867s1358 Bostr.7903s0013
Bostr.7903s0040 Bostr.7903s0054 Bostr.7903s0078 Bostr.7903s0094 Bostr.8169s0011 Bostr.8169s0036
